Organism: Terrihabitans soli IZ6, genome GCF_014191545.1 (Alphaproteobacteria); 15 of 15 orthologous groups of one pathway present.

- NuoB, NADH:ubiquinone oxidoreductase 20 kD subunit (chain B) or related Fe-S oxidoreductase (COG0377; EC 7.1.1.2): IZ6_RS07425 (WP_222877350.1, 189 aa)
  a ubiquinone + NADH + 5 H(+)(in) = a ubiquinol + NAD(+) + 4 H(+)(out)
- NuoD, NADH:ubiquinone oxidoreductase 49 kD subunit (chain D) (COG0649; EC 7.1.1.2): IZ6_RS07435 (WP_222877352.1, 396 aa)
  a ubiquinone + NADH + 5 H(+)(in) = a ubiquinol + NAD(+) + 4 H(+)(out)
- NuoK, NADH:ubiquinone oxidoreductase subunit 11 or 4L (chain K) (COG0713; EC 7.1.1.2): IZ6_RS07470 (WP_222877359.1, 102 aa)
  a ubiquinone + NADH + 5 H(+)(in) = a ubiquinol + NAD(+) + 4 H(+)(out)
- NuoA, NADH:ubiquinone oxidoreductase subunit 3 (chain A) (COG0838; EC 7.1.1.2): IZ6_RS07420 (WP_222877349.1, 121 aa)
  a ubiquinone + NADH + 5 H(+)(in) = a ubiquinol + NAD(+) + 4 H(+)(out)
- NuoJ, NADH:ubiquinone oxidoreductase subunit 6 (chain J) (COG0839; EC 7.1.1.2): IZ6_RS07465 (WP_222877358.1, 202 aa)
  a ubiquinone + NADH + 5 H(+)(in) = a ubiquinol + NAD(+) + 4 H(+)(out)
- NuoC, NADH:ubiquinone oxidoreductase 27 kD subunit (chain C) (COG0852; EC 7.1.1.2): IZ6_RS07430 (WP_222877351.1, 200 aa)
  a ubiquinone + NADH + 5 H(+)(in) = a ubiquinol + NAD(+) + 4 H(+)(out)
- NuoH, NADH:ubiquinone oxidoreductase subunit 1 (chain H) (COG1005; EC 7.1.1.2): IZ6_RS07455 (WP_222877356.1, 342 aa)
  a ubiquinone + NADH + 5 H(+)(in) = a ubiquinol + NAD(+) + 4 H(+)(out)
- NuoN, NADH:ubiquinone oxidoreductase subunit 2 (chain N) (COG1007; EC 7.1.1.2): IZ6_RS07485 (WP_222877362.1, 480 aa)
  a ubiquinone + NADH + 5 H(+)(in) = a ubiquinol + NAD(+) + 4 H(+)(out)
- NuoM, NADH:ubiquinone oxidoreductase subunit 4 (chain M) (COG1008; EC 7.1.1.2): IZ6_RS07480 (WP_222877361.1, 505 aa)
  a ubiquinone + NADH + 5 H(+)(in) = a ubiquinol + NAD(+) + 4 H(+)(out)
- NuoL, Membrane H+-translocase/NADH:ubiquinone oxidoreductase subunit 5 (chain L)/Multisubunit Na+/H+ antiporter, MnhA subunit (COG1009; EC 7.1.1.2): IZ6_RS07475 (WP_222877360.1, 708 aa)
  a ubiquinone + NADH + 5 H(+)(in) = a ubiquinol + NAD(+) + 4 H(+)(out)
- NuoG, NADH dehydrogenase/NADH:ubiquinone oxidoreductase 75 kD subunit (chain G) (COG1034; EC 7.1.1.2): IZ6_RS07450 (WP_222877355.1, 691 aa)
  a ubiquinone + NADH + 5 H(+)(in) = a ubiquinol + NAD(+) + 4 H(+)(out)
- NuoI, Formate hydrogenlyase subunit 6/NADH:ubiquinone oxidoreductase 23 kD subunit (chain I) (COG1143; EC 7.1.1.2): IZ6_RS07460 (WP_222877357.1, 162 aa)
  a ubiquinone + NADH + 5 H(+)(in) = a ubiquinol + NAD(+) + 4 H(+)(out)
- NuoF, NADH:ubiquinone oxidoreductase, NADH-binding 51 kD subunit (chain F) (COG1894; EC 7.1.1.2): IZ6_RS03990 (WP_222876719.1, 519 aa), IZ6_RS07445 (WP_222877354.1, 434 aa), IZ6_RS13035 (WP_225874062.1, 563 aa)
  a ubiquinone + NADH + 5 H(+)(in) = a ubiquinol + NAD(+) + 4 H(+)(out)
- NuoE, NADH:ubiquinone oxidoreductase 24 kD subunit (chain E) (COG1905; EC 7.1.1.2): IZ6_RS03985 (WP_222876718.1, 157 aa), IZ6_RS13035 (WP_225874062.1, 563 aa)
  a ubiquinone + NADH + 5 H(+)(in) = a ubiquinol + NAD(+) + 4 H(+)(out)
- NDUFA12, NADH:ubiquinone oxidoreductase NDUFA12 subunit (Leigh syndrome) (COG3761): IZ6_RS09240 (WP_222874779.1, 131 aa)

Pathway or system: NADH dehydrogenase.
